MapMan bin: RNA processing > pre-mRNA splicing > spliceosome-associated non-snRNP MOS4-associated complex (MAC) > associated components > component CRN/MAC10
Species: Medicago truncatula
Database: MapMan bin assignment (PLAZA 5.0)
Identifier: 16.2.5.2.6
Parent bin: RNA processing > pre-mRNA splicing > spliceosome-associated non-snRNP MOS4-associated complex (MAC) > associated components

Genes assigned to this bin (4):
Medtr4g118885 Medtr4g119010 Medtr5g009520 Medtr6g090890
